Organism: Zea mays CML69
Source: MaizeGDB_E2P2_CML69 E2P2 pathway table (computationally predicted pathway/genome database)

Reaction steps:
1. (2E,6E)-farnesyl diphosphate + 4 3-methylbut-3-en-1-yl diphosphate => all-trans-heptaprenyl diphosphate + 4 diphosphate (EC 2.5.1.30)
   enzyme: heptaprenyl diphosphate synthase, encoded by Zm00020ab310950, Zm00020ab324700, Zm00020ab372150

Genes (3): Zm00020ab310950, Zm00020ab324700, Zm00020ab372150

The pathway described above is: heptaprenyl diphosphate biosynthesis

Identifier: PWY-5807
Pathway class: All-trans Polyprenyl Diphosphate Biosynthesis
Linked pathways: (2E,6E)-farnesyl diphosphate -> trans, trans-farnesyl diphosphate biosynthesis
Evidence in the reference record: computational

Summary (from the reference record of this pathway):
In this pathway multiple units of isopentenyl diphosphate (IPP) undergo a series of polymerizations to form a polyisoprenoid chain.

The sequential addition of isoprenyl units to (2E,6E)-farnesyl diphosphate is performed by polyprenyl diphosphate synthase enzymes such as the Escherichia coli enzyme octaprenyl diphosphate synthase.

Additional isoprenoid units are added to a maximal length that is determined by the specific enzyme. Most organisms generate polyprenyl chains of predominantly one length. Once completed, the polyprenyl chain is incorporated into other molecules, such as quinones. The enzyme that attaches the polyprenyl chain to the quinone precursor molecule does not have a preference towards a particular length. Thus, the length of the polyprenyl chain in the mature quinone molecule is determined by the predominant polyprenyl diphosphate synthase enzyme of the organism.

In most organisms there is one type of a predominant quinone, with a specific polyprenyl chain length. However, most organisms also have minor amounts of quinones with a different polyprenyl chain length.

Organisms whose main quinone contains a chain of 7 isoprenyl units include some Gram-negative bacteria (for example, the gliding bacterium Flexibacter elegans and the phototroph Allochromatium vinosum strain D), but mostly Gram-positive bacteria, such as many members of the Bacillus, Staphylococcus and Listeria genera. For a review detailing the polyprenyl chain length in different bacteria, see [PMID 7022156].
